2528037.3 (emmamglass/ProbioticsAndWomensHealth): genome-scale metabolic model of Eikenella exigua
File 2528037.3.sbml in the GitHub repository emmamglass/ProbioticsAndWomensHealth.

The model has 939 reactions, 1079 metabolites and 578 genes. Metabolites by compartment: cytosol 1030, extracellular 49.
The model file names no subsystems; reactions are grouped by the subsystem or pathway that their identifiers have in BiGG, VMH, KEGG or MetaCyc, so a group may be only a fragment of its pathway.

Subsystems (reactions, genes):
- Reactions with no subsystem: 81, 67
- Purine metabolism: 66, 56
- Exchange and demand reactions: 50, 0
- Pyrimidine metabolism: 45, 37
- Transport: 44, 0
- Fatty acid biosynthesis: 41, 21
- Cysteine and methionine metabolism: 22, 26
- Ubiquinone and other terpenoid-quinone biosynthesis: 21, 15
- Glycine, serine and threonine metabolism: 20, 26
- Metabolism of xenobiotics by cytochrome P450: 20, 8
- Glycolysis / Gluconeogenesis: 19, 24
- Lipopolysaccharide biosynthesis: 19, 21
- Porphyrin and chlorophyll metabolism: 18, 27
- Glycerophospholipid metabolism: 18, 13
- Phenylalanine, tyrosine and tryptophan biosynthesis: 17, 17
- Arginine and proline metabolism: 17, 17
- Alanine, aspartate and glutamate metabolism: 17, 19
- One carbon pool by folate: 15, 14
- Amino sugar and nucleotide sugar metabolism: 14, 14
- Valine, leucine and isoleucine biosynthesis: 13, 9
- Pentose phosphate pathway: 13, 13
- Valine, leucine and isoleucine degradation: 12, 5
- Folate biosynthesis: 12, 12
- Pantothenate and CoA biosynthesis: 11, 12
- Nicotinate and nicotinamide metabolism: 11, 13
- Terpenoid backbone biosynthesis: 10, 9
- Carotenoid biosynthesis: 10, 4
- Vitamin B6 metabolism: 9, 8
- Chlorocyclohexane and chlorobenzene degradation: 9, 3
- Lysine biosynthesis: 9, 10
- Fructose and mannose metabolism: 8, 9
- Thiamine metabolism: 8, 8
- Riboflavin metabolism: 8, 7
- Fatty acid elongation: 8, 2
- Steroid hormone biosynthesis: 8, 1
- Pyruvate metabolism: 7, 10
- Chloroalkane and chloroalkene degradation: 7, 5
- Fatty Acid Degradation: 7, 6
- Fluorobenzoate degradation: 7, 3
- Phenylalanine metabolism: 7, 12
- Tryptophan metabolism: 6, 8
- Selenocompound metabolism: 6, 15
- Peptidoglycan biosynthesis: 6, 9
- Glucosinolate biosynthesis: 6, 2
- Citrate cycle (TCA cycle): 6, 7
- Biotin metabolism: 6, 6
- Drug metabolism - other enzymes: 6, 5
- Streptomycin biosynthesis: 5, 8
- Glyoxylate and dicarboxylate metabolism: 5, 12
- Glutathione metabolism: 5, 7
- Methane metabolism: 5, 6
- beta-Alanine metabolism: 5, 5
- Histidine metabolism: 4, 3
- Nitrogen metabolism: 4, 6
- Drug metabolism - cytochrome P450: 4, 8
- Xylene degradation: 4, 1
- Starch and sucrose metabolism: 3, 3
- Propanoate metabolism: 3, 5
- Pentose and glucuronate interconversions: 3, 4
- Glycerolipid metabolism: 3, 4
- Limonene and pinene degradation: 3, 4
- Aminobenzoate degradation: 3, 6
- D-Glutamine and D-glutamate metabolism: 3, 4
- fatty acid beta-oxidation II (peroxisome): 3, 2
- Benzoate degradation: 3, 3
- Tyrosine metabolism: 3, 3
- Nitrotoluene degradation: 3, 3
- Monoterpenoid biosynthesis: 3, 1
- Phenylpropanoid biosynthesis: 3, 2
- D-Alanine metabolism: 2, 3
- Carbon fixation in photosynthetic organisms: 2, 3
- Ascorbate and aldarate metabolism: 2, 2
- Taurine and hypotaurine metabolism: 2, 3
- Cyanoamino acid metabolism: 2, 1
- Styrene degradation: 2, 5
- Lysine degradation: 2, 2
- molybdenum cofactor biosynthesis: 2, 3
- Sulfur metabolism: 2, 1
- Naphthalene degradation: 2, 2
- Inositol phosphate metabolism: 2, 2
- Toluene degradation: 2, 2
- Aminoacyl-tRNA biosynthesis: 2, 3
- Butanoate metabolism: 2, 1
- Ether lipid metabolism: 2, 1
- pyoverdine I biosynthesis: 2, 0
- pyruvate fermentation to acetate and lactate I: 1, 5
- superpathway of cytosolic glycolysis (plants), pyruvate dehydrogenase and TCA cycle: 1, 5
- Biosynthesis of unsaturated fatty acids: 1, 2
- cyanate degradation: 1, 4
- superpathway of (Kdo)2-lipid A biosynthesis: 1, 1
- enterobacterial common antigen biosynthesis: 1, 1
- C5-Branched dibasic acid metabolism: 1, 2
- mannosylfructose biosynthesis: 1, 1
- Glycosphingolipid biosynthesis - ganglio series: 1, 1
- Retinol metabolism: 1, 2
- Galactose metabolism: 1, 3
- Kdo transfer to lipid IVA III (Chlamydia): 1, 2
- unsaturated, even numbered fatty acid beta-oxidation: 1, 1
- Caprolactam degradation: 1, 2
- benzoyl-CoA degradation I (aerobic): 1, 1
- Biosynthesis of ansamycins: 1, 1
- superpathway of seleno-compound metabolism: 1, 2
- Biosynthesis of type II polyketide backbone: 1, 1
- glycerol degradation V: 1, 1
- N-Glycan biosynthesis: 1, 1
- Steroid degradation: 1, 1
- Lipoic acid metabolism: 1, 1
- iron reduction and absorption: 1, 0
- L-methionine biosynthesis IV (archaea): 1, 0
- L-lysine biosynthesis I: 1, 0
- hydrogen production I: 1, 0
- nitrogen fixation I (ferredoxin): 1, 0

Biomass reaction Biomass Reaction: 0.4 Protein biosynthesis + 0.15 RNA transcription + 0.05 DNA replication + 0.05 Lipid + 0.2 Cofactor Pool + 20 H2O + 20 ATP => Biomass + 20 ADP + 20 Phosphate